MapMan bin: Protein homeostasis > ubiquitin-proteasome system > membrane-associated protein degradation > ER-associated protein degradation (ERAD) > substrate processing > deglycosylating peptide:N-glycanase (PNG1)
Species: Glycine max
Database: MapMan bin assignment (PLAZA 5.0)
Identifier: 19.2.4.2.3.4
Parent bin: Protein homeostasis > ubiquitin-proteasome system > membrane-associated protein degradation > ER-associated protein degradation (ERAD) > substrate processing

Genes assigned to this bin (2):
- LOC100794435 (peptide-N(4)-(N-acetyl-beta-glucosaminyl)asparagine amidase)
- LOC100792131 (peptide-N(4)-(N-acetyl-beta-glucosaminyl)asparagine amidase)
